Target: Pcgf2
Organism: Mus musculus (translated from human by orthology)
Identifier: P23798
Protein name: Polycomb group RING finger protein 2

Regulation collected from pathway and interaction resources:
- Akt1 (RAC-alpha serine/threonine-protein kinase) acts on Pcgf2 [HINT, PhosphoSite; PMID 33664452, 34941261]
- Phosphorylation at Thr334 by Akt1 [PhosphoSite]
- Binding partners, no direction known: Cbx6 [HINT, IntAct; PMID 21282530, 33961781]; Cbx7 [HINT, IntAct; PMID 19636380, 21282530, 33961781]; Cbx8 [HINT, IntAct; PMID 19636380, 21282530, 33961781]; Ccnd2 [DOMINO, HPRD, Lit-BM-17, SPIKE; PMID 16182291]; Lmna [HPRD, Lit-BM-17; PMID 16248985]; Phc1 [HINT, IntAct, Lit-BM-17; PMID 23523425, 33961781, 32296183, 19636380, 20601937, 22325352, 27705803]; Phc2 [HINT, IntAct; PMID 19636380, 31093962, 33961781, 25416956]; Ring1 [HINT, HuRI, IntAct, Lit-BM-17; PMID 19636380, 33961781, 22493164, 32296183, 17936708, 20601937, 22325352, 27705803]; Rnf2 [BioGRID, HINT, HPRD, HuRI, InnateDB, IntAct, Lit-BM-17; PMID 22844243, 12183370, 17936708, 19636380, 26151332, 31093962, 33961781, 24457600, 22493164, 32296183, 20601937, 22325352, 27705803]